Caprolactam degradation - Paraneptunicella aestuarii
KEGG pathway paew00930
Organism: Paraneptunicella aestuarii (Prokaryotes > Bacteria > other Gammaproteobacteria > Paraneptunicella)
Genes are placed on KEGG's reference pathway by orthology. The organism may not use every step.
Class: Metabolism > Xenobiotics biodegradation and metabolism

Reactions:
  5-Carboxy-2-pentenoyl-CoA => (3S)-3-Hydroxyadipyl-CoA. 5-Carboxy-2-pentenoyl-CoA + H2O <=> (3S)-3-Hydroxyadipyl-CoA (R06942, EC 4.2.1.17). Catalysed by 3-hydroxyacyl-CoA dehydrogenase / enoyl-CoA hydratase / 3-hydroxybutyryl-CoA epimerase: fadJ (KIH87_07105), KIH87_13440; 3-hydroxyacyl-CoA dehydrogenase / enoyl-CoA hydratase / 3-hydroxybutyryl-CoA epimerase / enoyl-CoA isomerase: fadB (KIH87_01000).
  (3S)-3-Hydroxyadipyl-CoA => 3-Oxoadipyl-CoA. (3S)-3-Hydroxyadipyl-CoA + NAD+ <=> 3-Oxoadipyl-CoA + NADH + H+ (R06941, EC 1.1.1.35). Catalysed by 3-hydroxyacyl-CoA dehydrogenase / enoyl-CoA hydratase / 3-hydroxybutyryl-CoA epimerase: fadJ, KIH87_13440; 3-hydroxyacyl-CoA dehydrogenase / enoyl-CoA hydratase / 3-hydroxybutyryl-CoA epimerase / enoyl-CoA isomerase: fadB.
